S-adenosyl-L-methionine biosynthesis in Mycetocola zhujimingii

Class: Amino-acid biosynthesis. Proteins placed by automatic annotation (unreviewed entries).

Sub-pathway: S-adenosyl-L-methionine from L-methionine
Step 1 of 1: methionine adenosyltransferase (EC 2.5.1.6). Genes: metK (DF223_01115, A0A2U1TGN1)
  L-methionine + ATP + H2O = S-adenosyl-L-methionine + phosphate + diphosphate [RHEA:21080]
